A KEGG organism pathway
Organism: Mycolicibacterium pallens (Prokaryotes > Bacteria > Actinomycetota > Mycolicibacterium)
Projected from a reference pathway through KEGG orthologs, so not all of it need apply to this organism.

## Genes
K0O64_06255: CoA transferase [K01796; EC 5.1.99.4]
K0O64_24515: CoA transferase [K01796; EC 5.1.99.4]
K0O64_19070: acyl-CoA dehydrogenase family protein [K00232; EC 1.3.3.6]
K0O64_12020: long-chain fatty acid--CoA ligase [K01897; EC 6.2.1.3]
K0O64_18130: long-chain fatty acid--CoA ligase [K01897; EC 6.2.1.3]
K0O64_24465: fatty acid--CoA ligase family protein [K01897; EC 6.2.1.3]
nudC (K0O64_07820): NAD(+) diphosphatase [K03426; EC 3.6.1.22]
K0O64_18650: FAD-binding oxidoreductase [K00803; EC 2.5.1.26]
K0O64_06900: NADP-dependent isocitrate dehydrogenase [K00031; EC 1.1.1.42]
K0O64_08320: hydroxymethylglutaryl-CoA lyase [K01640; EC 4.1.3.4]
K0O64_04160: catalase [K03781; EC 1.11.1.6]
K0O64_12550: catalase family peroxidase [K03781; EC 1.11.1.6]
K0O64_26880: catalase [K03781; EC 1.11.1.6]
K0O64_03140: superoxide dismutase family protein [K04565; EC 1.15.1.1]
K0O64_05545: superoxide dismutase family protein [K04565; EC 1.15.1.1]
K0O64_10825: superoxide dismutase [K04564; EC 1.15.1.1]

This pathway is Peroxisome - Mycolicibacterium pallens.
KEGG pathway mpae04146
Class: Cellular Processes > Transport and catabolism

Peroxisomes are essential organelles that play a key role in redox signalling and lipid homeostasis. They contribute to many crucial metabolic processes such as fatty acid oxidation, biosynthesis of ether lipids and free radical detoxification. The biogenesis of peroxisomes starts with the early peroxins PEX3, PEX16 and PEX19 and proceeds via several steps. The import of membrane proteins into peroxisomes needs PEX19 for recognition, targeting and insertion via docking at PEX3. Matrix proteins in the cytosol are recognized by peroxisomal targeting signals (PTS) and transported to the docking complex at the peroxisomal membrane. Peroxisomes' deficiencies lead to severe and often fatal inherited peroxisomal disorders (PD). PDs are usually classified in two groups. The first group is disorders of peroxisome biogenesis which include Zellweger syndrome, and the second group is single peroxisomal enzyme deficiencies.
